Menaquinone biosynthesis in Streptomyces aurantiacus

Class: Quinol/quinone metabolism. Proteins placed by automatic annotation (unreviewed entries).

Sub-pathway: menaquinol from 1,4-dihydroxy-2-naphthoate
Step 2 of 2: demethylmenaquinone methyltransferase (EC 2.1.1.163). Genes: menG (GCM10017557_48350, A0A7G1P7Z0)
  a 2-demethylmenaquinol + S-adenosyl-L-methionine = a menaquinol + S-adenosyl-L-homocysteine + H(+) [RHEA:42640]

Not placed at a step:
Member: futalosine hydrolase (EC 3.2.2.26). Genes: mqnB (GCM10017557_37400, A0A7G1P2J8)
  futalosine + H2O = dehypoxanthine futalosine + hypoxanthine [RHEA:25904]
Member: aminodeoxyfutalosine synthase (EC 2.5.1.120). Genes: mqnE (GCM10017557_47850, A0A7G1P7T9)
  3-[(1-carboxyvinyl)-oxy]benzoate + S-adenosyl-L-methionine + H2O = 6-amino-6-deoxyfutalosine + hydrogencarbonate + L-methionine + H(+) [RHEA:33075]
Member: cyclic dehypoxanthinyl futalosine synthase (EC 1.21.98.1). Genes: mqnC (GCM10017557_48280, A0A7G1P3Z3)
  dehypoxanthine futalosine + S-adenosyl-L-methionine = cyclic dehypoxanthinylfutalosinate + 5'-deoxyadenosine + L-methionine + H(+) [RHEA:33083]
Member: 5,8-dihydroxy-2-naphthoate synthase (EC 4.1.99.29). Genes: mqnD (GCM10017557_37410, A0A7G1P1J8)
  cyclic dehypoxanthinylfutalosinate = 1,4-dihydroxy-6-naphthoate + dihydroxyacetone [RHEA:33087]
Member: chorismate dehydratase (EC 4.2.1.151). Genes: mqnA (GCM10017557_47920, A0A7G1P2E9)
  chorismate = 3-[(1-carboxyvinyl)-oxy]benzoate + H2O [RHEA:40051]
Other members. Genes: menC (GCM10017557_01680, A0A7G1NR47)
